# Tryptophan metabolism - Metabacillus sediminilitoris
KEGG pathway msem00380
Organism: Metabacillus sediminilitoris (Prokaryotes > Bacteria > Bacilli > Metabacillus)
Genes are placed on KEGG's reference pathway by orthology. The organism may not use every step.
Class: Metabolism > Amino acid metabolism

## Reactions
- Anthranilate => 3-Hydroxyanthranilate. Anthranilate + FADH2 + Oxygen <=> 3-Hydroxyanthranilate + FAD + H2O (R09517, EC 1.14.14.8). Catalysed by anthranilate 3-monooxygenase (FAD) / 4-hydroxyphenylacetate 3-monooxygenase: GMB29_08290.
- 3-Hydroxyanthranilate => Cinnavalininate. 2 3-Hydroxyanthranilate + 4 Oxygen <=> Cinnavalininate + 2 Superoxide + 2 Hydrogen peroxide + 2 H+ (R02670, EC 1.11.1.6). Catalysed by catalase: GMB29_03960, GMB29_14055, GMB29_26420.
- Indole-3-acetaldehyde => Indole-3-acetate. Indole-3-acetaldehyde + NAD+ + H2O <=> Indole-3-acetate + NADH + H+ (R02678, EC 1.2.1.3). Catalysed by aldehyde dehydrogenase (NAD+): GMB29_05665, GMB29_09435, GMB29_10935.
- (Indol-3-yl)acetamide => Indole-3-acetate. (Indol-3-yl)acetamide + H2O <=> Indole-3-acetate + Ammonia (R03096, EC 3.5.1.4). Catalysed by amidase: GMB29_09120.
- 3-Hydroxykynurenamine => 4,8-Dihydroxyquinoline. 3-Hydroxykynurenamine + Oxygen <=> 4,8-Dihydroxyquinoline + Ammonia + Hydrogen peroxide (R04907, EC 1.4.3.4). Catalysed by monoamine oxidase: GMB29_03770.
- 2-Oxoadipate => Glutaryl-CoA. 2-Oxoadipate + CoA + NAD+ <=> Glutaryl-CoA + CO2 + NADH + H+ (R01933, EC 1.2.1.-). Catalysed by dihydrolipoyl dehydrogenase: lpdA (GMB29_06090), lpdA (GMB29_07590), lpdA (GMB29_10955), lpdA (GMB29_18230), lpdA (GMB29_18995); 2-oxoglutarate dehydrogenase E2 component (dihydrolipoamide succinyltransferase): odhB (GMB29_05650), odhB (GMB29_15755).
- Acetoacetyl-CoA => Acetyl-CoA. 2 Acetyl-CoA <=> CoA + Acetoacetyl-CoA (R00238, EC 2.3.1.9). Catalysed by acetyl-CoA C-acetyltransferase: GMB29_10065, GMB29_10450, GMB29_10610, GMB29_12295, GMB29_21845, GMB29_23545, GMB29_25780.
- 5-Hydroxykynurenamine => 4,6-Dihydroxyquinoline. 5-Hydroxykynurenamine + H2O + Oxygen <=> 4,6-Dihydroxyquinoline + Ammonia + Hydrogen peroxide + H2O (R04908, EC 1.4.3.4). Catalysed by monoamine oxidase: GMB29_03770.
- Serotonin => 5-Hydroxyindoleacetaldehyde. Serotonin + H2O + Oxygen <=> 5-Hydroxyindoleacetaldehyde + Ammonia + Hydrogen peroxide (R02908, EC 1.4.3.4). Catalysed by monoamine oxidase: GMB29_03770.
- 5-Hydroxyindoleacetaldehyde => 5-Hydroxyindoleacetate. 5-Hydroxyindoleacetaldehyde + NAD+ + H2O <=> 5-Hydroxyindoleacetate + H+ + NADH (R04903, EC 1.2.1.3). Catalysed by aldehyde dehydrogenase (NAD+): GMB29_05665, GMB29_09435, GMB29_10935.
- Tryptamine => Indole-3-acetaldehyde. Tryptamine + H2O + Oxygen <=> Indole-3-acetaldehyde + Ammonia + Hydrogen peroxide (R02173, EC 1.4.3.4). Catalysed by monoamine oxidase: GMB29_03770.
